Methane metabolism - Luteitalea pratensis
KEGG pathway abac00680
Organism: Luteitalea pratensis (Prokaryotes > Bacteria > Acidobacteriota > Luteitalea)
Projected from a reference pathway through KEGG orthologs, so not all of it need apply to this organism.
Class: Metabolism > Energy metabolism

Methane is metabolized principally by methanotrophs and methanogens in the global carbon cycle. Methanotrophs consume methane as the only source of carbon, while methanogens produce methane as a metabolic byproduct. Methylotrophs, which are microorganisms that can obtain energy for growth by oxidizing one-carbon compounds, such as methanol and methane, are situated between methanotrophs and methanogens. Methanogens can obtain energy for growth by converting a limited number of substrates to methane under anaerobic conditions. Three types of methanogenic pathways are known: CO2 to methane, methanol to methane, and acetate to methane. Methanogens use 2-mercaptoethanesulfonate (CoM; coenzyme M) as the terminal methyl carrier in methanogenesis and have four enzymes for CoM biosynthesis. Coenzyme B-Coenzyme M heterodisulfide reductase (Hdr), requiring for the final reaction steps of methanogenic pathway, is divided into two types: cytoplasmic HdrABC in most methanogens and membrane-bound HdrED in Methanosarcina species. In methanotrophs and methyltrophs methane is oxidized to form formaldehyde, which is at the diverging point for further oxidation to CO2 for energy source and assimilation for biosynthesis. There are three pathways that convert formaldehyde to C2 or C3 compounds: serine pathway, ribulose monophosphate pathway, and xylulose monophosphate pathway. The first two pathways are found in prokaryotes and the third is found in yeast. As a special case of methylotrophs, various amines can be used as carbon sources in trimethylamine metabolism.

Formaldehyde assimilation, serine pathway (module M00346, partly present)
Step 1: Glycine => L-Serine. 5,10-Methylenetetrahydrofolate + Glycine + H2O <=> Tetrahydrofolate + L-Serine (R00945, EC 2.1.2.1). Catalysed by glycine hydroxymethyltransferase: glyA (LuPra_05864).
Step 2: L-Serine => Hydroxypyruvate. L-Serine + Glyoxylate <=> Hydroxypyruvate + Glycine (R00588, EC 2.6.1.45). Catalysed by alanine-glyoxylate transaminase / serine-glyoxylate transaminase / serine-pyruvate transaminase: pucG (LuPra_02136).
Step 3: Hydroxypyruvate => D-Glycerate. Reaction R01388. No gene is listed for this step.
Step 4: D-Glycerate => 2-Phospho-D-glycerate. D-Glycerate + ATP <=> 2-Phospho-D-glycerate + ADP (R08572, EC 2.7.1.165). Catalysed by glycerate 2-kinase: ttuD (LuPra_04253).
Step 5: 2-Phospho-D-glycerate <=> Phosphoenolpyruvate. 2-Phospho-D-glycerate <=> Phosphoenolpyruvate + H2O (R00658, EC 4.2.1.11). Catalysed by enolase 1/2/3: eno (LuPra_00520).
Step 6: Phosphoenolpyruvate => Oxaloacetate. Orthophosphate + Oxaloacetate <=> H2O + Phosphoenolpyruvate + CO2 (R00345, EC 4.1.1.31). Catalysed by phosphoenolpyruvate carboxylase: ppc (LuPra_02960).
Step 7: Oxaloacetate => (S)-Malate. (S)-Malate + NAD+ <=> Oxaloacetate + NADH + H+ (R00342, EC 1.1.1.37). Catalysed by malate dehydrogenase: mdh_2 (LuPra_04162), mdh_3 (LuPra_06031).
Step 8: (S)-Malate => L-Malyl-CoA. Reaction R01256. No gene is listed for this step.
Step 9: L-Malyl-CoA => Glyoxylate. Reaction R00473. No gene is listed for this step.
Step 10: Glyoxylate => Glycine. Reaction R00588 (pucG), as in step 2 of module M00346.

Serine biosynthesis, glycerate-3P => serine (module M00020, partly present)
Step 1: 3-Phospho-D-glycerate => 3-Phosphonooxypyruvate. 3-Phospho-D-glycerate + NAD+ <=> 3-Phosphonooxypyruvate + NADH + H+ (R01513, EC 1.1.1.95). Catalysed by D-3-phosphoglycerate dehydrogenase / 2-oxoglutarate reductase: serA_1 (LuPra_01910), serA_2 (LuPra_03218).
Step 2: 3-Phosphonooxypyruvate => O-Phospho-L-serine. O-Phospho-L-serine + 2-Oxoglutarate <=> 3-Phosphonooxypyruvate + L-Glutamate (R04173, EC 2.6.1.52). Catalysed by phosphoserine aminotransferase: serC_1 (LuPra_01909).
Step 3: O-Phospho-L-serine => L-Serine. Reaction R00582. No gene is listed for this step.

Further reactions
- Acetate <=> Acetyl phosphate. ATP + Acetate <=> ADP + Acetyl phosphate (R00315, EC 2.7.2.1). Catalysed by acetate kinase: ackA (LuPra_02217).
- Acetyl phosphate <=> Acetyl-CoA. Acetyl-CoA + Orthophosphate <=> CoA + Acetyl phosphate (R00230, EC 2.3.1.8). Catalysed by phosphate acetyltransferase: pta (LuPra_02218).
- Acetate <=> Acetyl-CoA. ATP + Acetate + CoA <=> AMP + Diphosphate + Acetyl-CoA (R00235, EC 6.2.1.1). Catalysed by acetyl-CoA synthetase: acsA (LuPra_00509).
- (2R)-3-Sulfolactate => 3-Sulfopyruvate. (2R)-3-Sulfolactate + NAD+ <=> 3-Sulfopyruvate + NADH + H+ (R07136, EC 1.1.1.37). Catalysed by malate dehydrogenase: mdh_2, mdh_3.
- Glycerone phosphate <=> D-Fructose 1,6-bisphosphate. D-Fructose 1,6-bisphosphate <=> Glycerone phosphate + D-Glyceraldehyde 3-phosphate (R01068, EC 4.1.2.13). Catalysed by fructose-bisphosphate aldolase, class I: fbaB (LuPra_06012).
- D-Ribulose 5-phosphate + Formaldehyde <=> D-arabino-Hex-3-ulose 6-phosphate (R05338, EC 4.1.2.43). Catalysed by 3-hexulose-6-phosphate synthase: hxlA (LuPra_03104).
- D-Fructose 6-phosphate => D-Fructose 1,6-bisphosphate. ATP + D-Fructose 6-phosphate <=> ADP + D-Fructose 1,6-bisphosphate (R00756, EC 2.7.1.11). Catalysed by 6-phosphofructokinase 1: pfp (LuPra_03988); ATP-dependent phosphofructokinase / diphosphate-dependent phosphofructokinase: pfkA1 (LuPra_04193).
- L-Serine => 5,10-Methylenetetrahydromethanopterin. L-Serine + 5,6,7,8-Tetrahydromethanopterin <=> 5,10-Methylenetetrahydromethanopterin + Glycine + H2O (R09099, EC 2.1.2.1). Catalysed by glycine hydroxymethyltransferase: glyA.
- 2-Phospho-D-glycerate <=> 3-Phospho-D-glycerate (R01518, EC 5.4.2.12). Catalysed by 2,3-bisphosphoglycerate-independent phosphoglycerate mutase: gpmI (LuPra_00519).
- Formate => CO2. Formate + NAD+ <=> H+ + CO2 + NADH (R00519, EC 1.17.1.9). Catalysed by formate dehydrogenase major subunit: fdhA_1 (LuPra_01237), fdhA_2 (LuPra_01238); formate dehydrogenase iron-sulfur subunit: fdnH (LuPra_01239).

Compounds on the reference map, across all species
CO2; Pyruvate; Acetyl-CoA; Acetate; Oxaloacetate; Glycine; Glyoxylate; Formate; L-Serine; Formaldehyde; Phosphoenolpyruvate; L-Tyrosine; D-Fructose 6-phosphate; Tetrahydrofolate; Glycerone phosphate; D-Glyceraldehyde 3-phosphate; Methanol; 5,10-Methylenetetrahydrofolate; (S)-Malate; Hydroxypyruvate; Glycerone; 3-Phospho-D-glycerate; D-Ribulose 5-phosphate; Methylamine; Acetyl phosphate; D-Xylulose 5-phosphate; CO; D-Glycerate; 2-Oxoadipate; D-Fructose 1,6-bisphosphate; Tyramine; Dimethylamine; Trimethylamine; Sulfoacetaldehyde; 2-Phospho-D-glycerate; Methanofuran; Coenzyme F420; Formylmethanofuran; O-Phospho-L-serine; S-Formylglutathione; N-Methyl-L-glutamate; Reduced coenzyme F420; Trimethylamine N-oxide; 5,6,7,8-Tetrahydromethanopterin; 5-Formyl-5,6,7,8-tetrahydromethanopterin; Methane; 3-Phosphonooxypyruvate; Coenzyme M; 2-(Methylthio)ethanesulfonate; 5,10-Methenyltetrahydromethanopterin; L-Malyl-CoA; 5,10-Methylenetetrahydromethanopterin; 5-Methyl-5,6,7,8-tetrahydromethanopterin; Coenzyme B; 5-Amino-6-(1-D-ribitylamino)uracil; Coenzyme M 7-mercaptoheptanoylthreonine-phosphate heterodisulfide; 3-Sulfopyruvate; D-arabino-Hex-3-ulose 6-phosphate; (2R)-O-Phospho-3-sulfolactate; (2R)-3-Sulfolactate; S-(Hydroxymethyl)glutathione; (R)-(Homo)2-citrate; 2-Oxopimelate; 2-Oxosuberate; 7-Oxoheptanoic acid; 7-Mercaptoheptanoic acid; 7-Mercaptoheptanoylthreonine; (-)-threo-Iso(homo)2-citrate; (R)-(Homo)3-citrate; (-)-threo-Iso(homo)3-citrate; 5-Methyl-H4SPT; Tetrahydrosarcinapterin; Coenzyme F420-3; Coenzyme F420-1; Coenzyme F420-0; 7,8-Didemethyl-8-hydroxy-5-deazariboflavin; (2S)-Lactyl-2-diphospho-5'-guanosine; (2S)-2-Phospholactate; cis-(Homo)2-aconitate; cis-(Homo)3-aconitate; gamma-Glutamyltyramine; (5-Formylfuran-3-yl)methyl phosphate; [5-(Aminomethyl)furan-3-yl]methyl phosphate; [5-(Aminomethyl)furan-3-yl]methyl diphosphate; (4-{4-[2-(gamma-L-Glutamylamino)ethyl]phenoxymethyl}furan-2-yl)methanamine; 5-Amino-5-(4-hydroxybenzyl)-6-(D-ribitylimino)-5,6-dihydrouracil; Dehydro coenzyme F420-0; Enolpyruvoyl-2-diphospho-5'-guanosine

Related pathways
- Glycolysis / Gluconeogenesis; Pentose phosphate pathway; Glycine, serine and threonine metabolism; Lysine biosynthesis; Glyoxylate and dicarboxylate metabolism; Other carbon fixation pathways; Riboflavin metabolism; Folate biosynthesis; Nitrogen metabolism; Sulfur metabolism
